EMBL GEMs Haemophilus haemoglobinophilus CCUG 3714: Methylglyoxal Metabolism
Organism: Haemophilus haemoglobinophilus CCUG 3714
4 reactions and 4 genes.
The model file names no subsystems; reactions are grouped by the subsystem or pathway that their identifiers have in BiGG, VMH, KEGG or MetaCyc, so a group may be only a fragment of its pathway.

reaction | equation | compartment | EC | gene rule | PMID
LCARR: Lacaldehyde reductase (R-propane-1,2-diol forming) | H+ + D-Lactaldehyde + NADH <-> (R)-Propane-1,2-diol + NAD+ | cytosol | 1.1.1.77 | WP_078219279.1 | -
MGSA: Methylglyoxal synthase | Dihydroxyacetone phosphate -> Methylglyoxal + Phosphate | cytosol | 4.2.3.3 | WP_078219547.1 (can also be spontaneous) | -
LGTHL: Lactoylglutathione lyase | Reduced glutathione + Methylglyoxal -> (R)-S-Lactoylglutathione | cytosol | 4.4.1.5 | WP_078218583.1 | -
GLYOX: Hydroxyacylglutathione hydrolase | H2O + (R)-S-Lactoylglutathione -> Reduced glutathione + H+ + D-Lactate | cytosol | 3.1.2.6 | WP_078217590.1 | -

Genes: WP_078217590.1, WP_078219279.1, WP_078218583.1, WP_078219547.1